vitamin E biosynthesis (tocotrienols) in Chlorella ohadii
Subsystem of Chlorella Ohadii GEM (fayazsoleymani/c_ohadii_GEM), a genome-scale metabolic model of Chlorella ohadii. It holds 4 reactions and 4 genes.

1. homogentisate geranylgeranyl transferase (RXN-14929), EC 2.5.1.116
   geranylgeranyl diphosphate + homogentisate + H+ → 2-methyl-6-geranylgeranyl-1,4-benzoquinol + diphosphate + CO2  (thylakoidPlastid)
   Genes: KAI7843132.1

2. gamma-tocotrienol methyltransferase (RXN-14918), EC 2.1.1.95
   gamma-tocotrienol + S-adenosyl-L-methionine → S-adenosyl-L-homocysteine + alpha-tocotrienol + H+  (cytoplasm)
   Genes: KAI7842419.1

3. delta-tocotrienol methyltransferase (RXN-14919), EC 2.1.1.95
   delta-tocotrienol + S-adenosyl-L-methionine → S-adenosyl-L-homocysteine + beta-tocotrienol + H+  (cytoplasm)
   Genes: KAI7842419.1

4. 2-methyl-6-geranylgeranyl-1,4-benzoquinol methyltransferase (RXN-14917), EC 2.1.1.295
   S-adenosyl-L-methionine + 2-methyl-6-geranylgeranyl-1,4-benzoquinol → 2,3-dimethyl-6-geranylgeranyl-1,4-benzoquinol + S-adenosyl-L-homocysteine + H+  (chloroplast)
   Genes: KAI7837904.1 or KAI7840344.1